# Amino acid metabolism > biosynthesis

Organism: Carpinus fangiana
Source: MapMan bin assignment (PLAZA 5.0)

Amino acid metabolism > biosynthesis > glutamate family (51):
- Cfa000507
- Cfa000923
- Cfa001416
- Cfa001913
- Cfa002071
- Cfa002865
- Cfa004138
- Cfa005049
- Cfa005052
- Cfa005301
- Cfa005415
- Cfa005417
- Cfa005476
- Cfa007152
- Cfa007762
- Cfa009200
- Cfa009297
- Cfa011371
- Cfa012428
- Cfa013231
- Cfa013797
- Cfa013854
- Cfa015087
- Cfa015643
- Cfa016611
- Cfa016709
- Cfa017318
- Cfa017428
- Cfa018194
- Cfa018844
- Cfa019411
- Cfa020314
- Cfa020673
- Cfa020675
- Cfa021606
- Cfa021928
- Cfa022292
- Cfa022469
- Cfa022683
- Cfa022737
- Cfa022738
- Cfa023091
- Cfa023382
- Cfa023445
- Cfa024592
- Cfa024613
- Cfa025041
- Cfa025092
- Cfa025156
- Cfa027024
- Cfa027217

Amino acid metabolism > biosynthesis > aspartate family (61):
- Cfa020023
- Cfa009835
- Cfa011720
- Cfa015032
- Cfa003041
- Cfa023757
- Cfa026065
- Cfa001704
- Cfa018598
- Cfa014633
- Cfa014896
- Cfa017690
- Cfa022418
- Cfa024647
- Cfa002664
- Cfa005173
- Cfa000602
- Cfa004590
- Cfa002972
- Cfa018054
- Cfa020573
- Cfa008493
- Cfa026457
- Cfa004427
- Cfa017439
- Cfa008527
- Cfa006178
- Cfa007168
- Cfa022322
- Cfa017910
- Cfa004747
- Cfa003550
- Cfa023448
- Cfa024620
- Cfa026732
- Cfa009439
- Cfa017594
- Cfa022318
- Cfa024397
- Cfa010242
- Cfa024823
- Cfa004592
- Cfa004756
- Cfa023258
- Cfa003374
- Cfa020039
- Cfa011043
- Cfa020343
- Cfa008461
- Cfa024863
- Cfa005374
- Cfa026079
- Cfa006786
- Cfa018790
- Cfa008078
- Cfa022940
- Cfa023231
- Cfa007583
- Cfa006228
- Cfa026811
- Cfa010011

Amino acid metabolism > biosynthesis > pyruvate family (23):
Cfa000602, Cfa001917, Cfa003462, Cfa004747, Cfa006228, Cfa006786, Cfa008493, Cfa010011, Cfa014789, Cfa014790, Cfa014896, Cfa015782, Cfa017910, Cfa018790, Cfa019694, Cfa020039, Cfa022940, Cfa023231, Cfa023448, Cfa023757, Cfa024863, Cfa026079, Cfa026732

Amino acid metabolism > biosynthesis > serine family (17):
- Cfa000059
- Cfa003100
- Cfa003445
- Cfa004103
- Cfa004571
- Cfa006475
- Cfa007065
- Cfa014962
- Cfa015649
- Cfa015675
- Cfa015949
- Cfa018052
- Cfa020216
- Cfa020217
- Cfa021315
- Cfa023378
- Cfa024059

Amino acid metabolism > biosynthesis > shikimate family (40):
Cfa001254, Cfa001309, Cfa001347, Cfa001747, Cfa002320, Cfa002622, Cfa002756, Cfa005669, Cfa006038, Cfa006507, Cfa006509, Cfa007001, Cfa007188, Cfa007613, Cfa008914, Cfa008932, Cfa009499, Cfa009500, Cfa010080, Cfa011376, Cfa011671, Cfa011677, Cfa012331, Cfa013061, Cfa013660,
Cfa014212, Cfa014389, Cfa014418, Cfa015064, Cfa018248, Cfa018357, Cfa019115, Cfa019154, Cfa020393, Cfa022484, Cfa024476, Cfa025268, Cfa025405, Cfa026557, Cfa026917

Identifier: 4.1
Parent bin: Amino acid metabolism
Child terms with annotated genes: Amino acid metabolism > biosynthesis > glutamate family (51); Amino acid metabolism > biosynthesis > aspartate family (61); Amino acid metabolism > biosynthesis > pyruvate family (23); Amino acid metabolism > biosynthesis > serine family (17); Amino acid metabolism > biosynthesis > shikimate family (40)
